IMP biosynthesis via salvage pathway in Glycine max

Class: Purine metabolism. Proteins placed by automatic annotation (unreviewed entries).

Sub-pathway: IMP from AMP
Step 1 of 1: AMP deaminase (EC 3.5.4.6). Genes: GLYMA_03G055900 (I1JLC7), LOC100793831 (I1KXP5), LOC100789965 (K7K3C2)
  AMP + H2O + H(+) = IMP + NH4(+) [RHEA:14777]

Sub-pathway: IMP from hypoxanthine
Step 1 of 1: hypoxanthine phosphoribosyltransferase (EC 2.4.2.8). Genes: A1YUN0, LOC100797406 (I1LDB6)
  IMP + diphosphate = hypoxanthine + 5-phospho-alpha-D-ribose 1-diphosphate [RHEA:17973]

Not placed at a step:
Other members. Genes: GLYMA_18G127300 (K7MRP9), GLYMA_13G071000 (A0A0R0GJI1), LOC100037484 (A0A2K7F7R8)
